Coenzyme metabolism > tetrapyrrol biosynthesis > heme biosynthesis and modification
Aquilegia oxysepala, MapMan bin assignment (PLAZA 5.0)

Identifier: 7.12.5
Parent bin: Coenzyme metabolism > tetrapyrrol biosynthesis
Child terms with annotated genes: Coenzyme metabolism > tetrapyrrol biosynthesis > heme biosynthesis and modification > ferrochelatase (4); Coenzyme metabolism > tetrapyrrol biosynthesis > heme biosynthesis and modification > heme oxygenase (2); Coenzyme metabolism > tetrapyrrol biosynthesis > heme biosynthesis and modification > phytochromobilin synthase (1)

Coenzyme metabolism > tetrapyrrol biosynthesis > heme biosynthesis and modification > ferrochelatase (4):
Aqoxy6G00054 Aqoxy6G01296 Aqoxy4G00510 Aqoxy7G01274

Coenzyme metabolism > tetrapyrrol biosynthesis > heme biosynthesis and modification > heme oxygenase (2):
Aqoxy6G01372, Aqoxy7G02183

Coenzyme metabolism > tetrapyrrol biosynthesis > heme biosynthesis and modification > phytochromobilin synthase (1):
Aqoxy2G00303
